# Escherichia coli L41-1

Carbohydrate-active enzymes of this genome, by CAZy family (locus or protein name [GenBank protein]).
Taxonomy ID: 562
Lineage: cellular organisms; Bacteria; Pseudomonadati; Pseudomonadota; Gammaproteobacteria; Enterobacterales; Enterobacteriaceae; Escherichia
Glycoside Hydrolases (GH) in 47 proteins; GlycosylTransferases (GT) in 40 proteins; Carbohydrate Esterases (CE) in 5 proteins; Carbohydrate-Binding Modules (CBM) in 9 proteins

GH1
  ELE40_05095 [AZU75236.1]
  ELE40_21965 [AZU78220.1]
  ELE40_04075 [AZU75054.1]
GH2
  ELE40_16820 [AZU77332.1]
  ELE40_03235 [AZU74910.1]
  ELE40_10480 [AZU76200.1]
GH3
  ELE40_07710 (BglX) [AZU75712.1]
  ELE40_12785 [AZU76600.1]
GH4
  ELE40_00105 [AZU74325.1]
  ELE40_09880 [AZU76091.1]
  ELE40_19920 (MelA) [AZU77869.1]
GH8
  ELE40_00955 [AZU74481.1]
GH13
  ELE40_11850 [AZU76436.1]
  ELE40_19255 (TreC) [AZU77752.1]
  ELE40_00735 [AZU74439.1]
  ELE40_08750 [AZU75889.1]
GH23
  ELE40_05725 (MltF) [AZU75343.1]
  ELE40_03760 (MltC) [AZU78259.1]
  ELE40_18615 [AZU77642.1]
  ELE40_12495 (EmtA) [AZU76547.1]
GH23+CBM50+CBM50
  ELE40_17495 [AZU77441.1]
GH24
  ELE40_14645 [AZU76949.1]
  ELE40_10800 [AZU76255.1]
GH25
  ELE40_07865 [AZU75742.1]
GH31
  ELE40_00240 (YicI) [AZU74347.1]
  ELE40_21180 [AZU78088.1]
GH37
  ELE40_12475 [AZU76543.1]
  ELE40_01015 (TreF) [AZU74493.1]
GH38
  ELE40_15055 (MngB) [AZU77020.1]
GH42
  ELE40_17195 [AZU77396.1]
GH53
  ELE40_17200 [AZU77397.1]
GH63
  ELE40_03210 [AZU74907.1]
GH65
  ELE40_11815 [AZU76429.1]
GH73
  ELE40_12915 (FlgJ) [AZU76626.1]
GH77
  ELE40_01535 [AZU74591.1]
GH102
  ELE40_04600 [AZU75143.1]
GH103
  ELE40_05170 [AZU75251.1]
GH186
  ELE40_13075 [AZU76658.1]
  ELE40_11455 [AZU76365.1]
GHnc
  ELE40_00740 [AZU74440.1]
  ELE40_24025 [AZU78738.1]
  ELE40_04370 [AZU75103.1]
  ELE40_12835 (YceG) [AZU76610.1]
GT2
  ELE40_08070 (WcaA) [AZU75779.1]
  ELE40_00945 [AZU74479.1]
  ELE40_08090 (WcaE) [AZU75783.1]
  ELE40_00475 [AZU74391.1]
  ELE40_13200 (PgaC) [AZU76679.1]
  ELE40_16740 [AZU77318.1]
  ELE40_08210 [AZU75804.1]
  ELE40_13070 (MdoH) [AZU76657.1]
  ELE40_08200 [AZU75802.1]
  ELE40_07120 [AZU75600.1]
GT4
  ELE40_08115 (WcaI) [AZU75787.1]
  ELE40_08190 [AZU75801.1]
  ELE40_08215 [AZU75805.1]
  ELE40_00410 [AZU74378.1]
  ELE40_08080 (WcaC) [AZU75781.1]
  ELE40_08145 (WcaL) [AZU75793.1]
  ELE40_00435 [AZU74383.1]
GT5
  ELE40_01475 (GlgA) [AZU74580.1]
GT8
  ELE40_00430 [AZU74382.1]
  ELE40_00420 [AZU74380.1]
GT9
  ELE40_00450 (RfaF) [AZU74386.1]
  ELE40_00445 (RfaC) [AZU74385.1]
  ELE40_00405 (RfaQ) [AZU74377.1]
GT19
  ELE40_17645 [AZU77465.1]
GT20
  ELE40_09045 [AZU75937.1]
GT26
  ELE40_21605 [AZU78157.1]
GT28
  ELE40_18100 (MurG) [AZU77553.1]
GT30
  ELE40_00400 [AZU74376.1]
GT35
  ELE40_01530 [AZU74590.1]
  ELE40_01480 [AZU74581.1]
GT51
  ELE40_17815 [AZU77498.1]
  ELE40_05920 [AZU75381.1]
  ELE40_02570 [AZU74787.1]
  ELE40_01635 [AZU74611.1]
GT56
  ELE40_21615 [AZU78159.1]
GT83
  ELE40_07105 [AZU75597.1]
GT119
  ELE40_15540 (RodA) [AZU77097.1]
  ELE40_18105 (FtsW) [AZU77554.1]
GT120
  ELE40_21610 [AZU78158.1]
GT121
  ELE40_00440 (RfaL) [AZU74384.1]
CE8
  ELE40_14845 [AZU76986.1]
CE9
  ELE40_02940 (NagA) [AZU74857.1]
  ELE40_15350 [AZU77069.1]
CE11
  ELE40_18070 [AZU77547.1]
CEnc
  ELE40_19080 [AZU77722.1]
CBM5+CBM5+CBM5+CBM5+CBM5+GH18
  ELE40_01930 [AZU74669.1]
CBM34+GH13
  ELE40_16555 [AZU77286.1]
CBM48+GH13
  ELE40_01465 (GlgX) [AZU74578.1]
  ELE40_01460 (GlgB) [AZU74577.1]
CBM50
  ELE40_04955 (NlpD) [AZU75209.1]
  ELE40_05355 (LysM) [AZU75282.1]
  ELE40_04270 [AZU75088.1]
  ELE40_09240 (MepM) [AZU75973.1]